L-leucine biosynthesis in Halomonas caseinilytica

Class: Amino-acid biosynthesis. Proteins placed by automatic annotation (unreviewed entries).

Sub-pathway: L-leucine from 3-methyl-2-oxobutanoate
Step 1 of 4: 2-isopropylmalate synthase (EC 2.3.3.13). Genes: leuA (SAMN05192556_11714, A0A1M7AZG6)
  3-methyl-2-oxobutanoate + acetyl-CoA + H2O = (2S)-2-isopropylmalate + CoA + H(+) [RHEA:21524]
Step 2 of 4: 3-isopropylmalate dehydratase (EC 4.2.1.33). Genes: leuD (SAMN05192556_104175, A0A1M6U7Z5), leuC (SAMN05192556_104176, A0A1M6U833)
  (2R,3S)-3-isopropylmalate = (2S)-2-isopropylmalate [RHEA:32287]
Step 3 of 4: 3-isopropylmalate dehydrogenase (EC 1.1.1.85). Genes: leuB (SAMN05192556_104174, A0A1M6U7U6)
  (2R,3S)-3-isopropylmalate + NAD(+) = 4-methyl-2-oxopentanoate + CO2 + NADH [RHEA:32271]
Step 4 of 4: branched-chain-amino-acid transaminase (EC 2.6.1.42). Genes: SAMN05192556_105244 (A0A1M6VLX2)
  L-leucine + 2-oxoglutarate = 4-methyl-2-oxopentanoate + L-glutamate [RHEA:18321]
  L-isoleucine + 2-oxoglutarate = (S)-3-methyl-2-oxopentanoate + L-glutamate [RHEA:24801]
  L-valine + 2-oxoglutarate = 3-methyl-2-oxobutanoate + L-glutamate [RHEA:24813]
